# Pentose and glucuronate interconversions - Pseudoblastomonas flavescens
KEGG pathway aflv00040
Organism: Pseudoblastomonas flavescens (Prokaryotes > Bacteria > Alphaproteobacteria > Pseudoblastomonas)
Projected from a reference pathway through KEGG orthologs, so not all of it need apply to this organism.
Class: Metabolism > Carbohydrate metabolism

## Reactions
- UDP-glucose <=> UDP-glucuronate. UDP-glucose + H2O + 2 NAD+ <=> UDP-glucuronate + 2 NADH + 2 H+ (R00286, EC 1.1.1.22). Catalysed by UDPglucose 6-dehydrogenase: QQW98_02705.
- D-Glucose 1-phosphate => UDP-glucose. UTP + D-Glucose 1-phosphate <=> Diphosphate + UDP-glucose (R00289, EC 2.7.7.9). Catalysed by UTP--glucose-1-phosphate uridylyltransferase: galU (QQW98_05855).
- D-Ribulose 5-phosphate <=> D-Xylulose 5-phosphate (R01529, EC 5.1.3.1). Catalysed by ribulose-phosphate 3-epimerase: rpe (QQW98_05640).
